One subsystem of EMBL GEMs Clostridium lundense DSM 17049, a genome-scale metabolic model of Clostridium lundense DSM 17049: 71 reactions and 70 genes.
The model file names no subsystems; reactions are grouped by the subsystem or pathway that their identifiers have in BiGG, VMH, KEGG or MetaCyc, so a group may be only a fragment of its pathway.

reaction | equation | compartment | EC | gene rule | PMID
5-dehydro-D-gluconate reductase | 5-Dehydro-D-gluconate + H+ + NADPH <=> D-Gluconate + NADP+ | cytosol | 1.1.1.69 | WP_027624622.1 or WP_027626441.1 | -
Acetyl-CoA:acetoacetyl-CoA transferase | Acetoacetate + Acetyl-CoA => Acetoacetyl-CoA + Acetate | cytosol | 2.8.3.8 | WP_027623963.1 and WP_027623964.1 | -
N-acetylmuramate 6-phosphate hydrolase | N-acetylmuramate 6-phosphate + H2O => N-Acetyl-D-glucosamine 6-phosphate + D-Lactate | cytosol | 4.2.1.126 | WP_027624431.1 | -
N-acetylglucosamine-6-phosphate deacetylase | N-Acetyl-D-glucosamine 6-phosphate + H2O => Acetate + D-Glucosamine 6-phosphate | cytosol | 3.5.1.25 | WP_027624129.1 | -
Glucosamine-6-phosphate deaminase | D-Glucosamine 6-phosphate + H2O => D-Fructose 6-phosphate + Ammonium | cytosol | 3.5.99.6 | WP_027624128.1 | -
Allulose 6-phosphate epimerase | Allulose 6-phosphate <=> D-Fructose 6-phosphate | cytosol | 5.1.3, 5.1.3.- | WP_027625682.1 | -
D-fructose 6-phosphate phosphatase | D-Fructose 6-phosphate + H2O => D-Fructose + Phosphate | cytosol | - | WP_027626320.1 | -
Hexokinase (D-fructose:ATP) | ATP + D-Fructose => ADP + D-Fructose 6-phosphate + H+ | cytosol | 2.7.1.4 | WP_027626599.1 | -
Mannose-6-phosphate isomerase | D-Mannose 6-phosphate <=> D-Fructose 6-phosphate | cytosol | 5.3.1.8 | WP_027624884.1 or WP_051542111.1 | -
Xylose isomerase | D-Glucose <=> D-Fructose | cytosol | 5.3.1.5 | WP_027624313.1 | -
N-acetylmannosamine 6-phosphate epimerase | N-Acetyl-D-mannosamine 6-phosphate <=> N-Acetyl-D-glucosamine 6-phosphate | cytosol | 5.1.3.9 | - | -
N-Acetylneuraminate lyase | N-Acetylneuraminate => N-Acetyl-D-mannosamine + Pyruvate | cytosol | 4.1.3.3 | - | -
N-acetyl-D-mannosamine kinase | N-Acetyl-D-mannosamine + ATP => N-Acetyl-D-mannosamine 6-phosphate + ADP + H+ | cytosol | 2.7.1.60 | WP_027623260.1 | -
Alcohol dehydrogenase (methanol) | Methanol + NAD+ <=> Formaldehyde + H+ + NADH | cytosol | 1.1.1.244 | - | -
Alcohol dehydrogenase (glycerol) | D-Glyceraldehyde + H+ + NADH <=> Glycerol + NAD+ | cytosol | 1.1.1.72 | WP_027623927.1 | -
Glycerol dehydrogenase | Glycerol + NAD+ => Dihydroxyacetone + H+ + NADH | cytosol | 1.1.1.6 | WP_027625765.1 | -
Glycerol kinase | ATP + Glycerol => ADP + Glycerol 3-phosphate + H+ | cytosol | 2.7.1.30 | WP_027625882.1 or WP_034870048.1 | -
Glycerol-3-phosphate dehydrogenase (NADP) | Glycerol 3-phosphate + NADP+ <=> Dihydroxyacetone phosphate + H+ + NADPH | cytosol | 1.1.1.94 | WP_027626612.1 | -
Tagatose-bisphosphate aldolase | D-Tagatose 1,6-biphosphate <=> Dihydroxyacetone phosphate + Glyceraldehyde 3-phosphate | cytosol | 4.1.2.40 | - | -
Glycerol-3-phosphatase | Glycerol 3-phosphate + H2O => Glycerol + Phosphate | cytosol | 3.1.3.21 | WP_027626320.1 | -
Alcohol dehydrogenase (butanol) | NAD+ + Butanol <=> Butanal + H+ + NADH | cytosol | 1.1.1, 1.1.1.- | WP_027623039.1 or WP_027623927.1 | -
Allose kinase | D-Allose + ATP => ADP + D-Allose 6-phosphate + H+ | cytosol | 2.7.1.55 | WP_051542081.1 | -
Allose 6-phosphate isomerase | D-Allose 6-phosphate <=> Allulose 6-phosphate | cytosol | 5.3.1.6 | WP_027625681.1 | -
Altronate hydrolase | D-Altronate => 2-Dehydro-3-deoxy-D-gluconate + H2O | cytosol | 4.2.1.7 | WP_027624244.1 | -
2-dehydro-3-deoxygluconokinase | 2-Dehydro-3-deoxy-D-gluconate + ATP => 2-Dehydro-3-deoxy-D-gluconate 6-phosphate + ADP + H+ | cytosol | 2.7.1.45 | WP_027625507.1 | -
L-fucose isomerase | D Arabinose <=> D-Ribulose | cytosol | 5.3.1.3 | WP_027623501.1 | -
L-arabinose isomerase | L-Arabinose <=> L-Ribulose | cytosol | 5.3.1.4 | - | -
L-ribulokinase (L-ribulose) | ATP + L-Ribulose => ADP + H+ + L-Ribulose 5-phosphate | cytosol | 2.7.1.16 | WP_027625724.1 | -
L-ribulose-phosphate 4-epimerase | L-Ribulose 5-phosphate <=> D-Xylulose 5-phosphate | cytosol | 5.1.3.4 | WP_027623741.1 | -
Acetyl-CoA:butyrate-CoA transferase | Acetyl-CoA + Butyrate (n-C4:0) => Acetate + Butanoyl-CoA | cytosol | 2.8.3.8 | WP_027623963.1 and WP_027623964.1 | -
Fatty acid oxidation (Butanoyl-CoA ) | Butanoyl-CoA + FAD + H2O + NAD+ => Acetoacetyl-CoA + FADH2 + H+ + NADH | cytosol | - | - | -
3,5-cyclic-nucleotide phosphodiesterase | H2O + Cyclic diguanosine monophosphate => H+ + 5-Phosphoguanylyl(3->5)guanosine | cytosol | - | WP_027623337.1 or WP_027623808.1 or WP_027623858.1 or WP_027624123.1 or WP_027625576.1 or WP_027626182.1 or WP_051541874.1 or WP_051542009.1 or WP_051542221.1 or WP_084284268.1 or WP_084284382.1 | -
2,4-dihydroxyhept-2-ene-1,7-dioic acid aldolase | 2,4-Dihydroxyhept-2-enedioate => Pyruvate + Succinic semialdehyde | cytosol | 4.1.2.52 | - | -
Deoxyribokinase | ATP + Deoxyribose => 2-Deoxy-D-ribose 5-phosphate + ADP + H+ | cytosol | 2.7.1.15 | WP_027626790.1 | -
Deoxyribose-phosphate aldolase | 2-Deoxy-D-ribose 5-phosphate => Acetaldehyde + Glyceraldehyde 3-phosphate | cytosol | 4.1.2.4 | WP_027624741.1 | -
Beta-fructofuranosidase | H2O + Sucrose 6-phosphate => D-Fructose + D-Glucose 6-phosphate | cytosol | 3.2.1.26 | - | -
Phosphoglucomutase | D-Glucose 1-phosphate <=> D-Glucose 6-phosphate | cytosol | 5.4.2.5 | WP_027623376.1 or WP_027623761.1 or WP_027625258.1 | -
Fructose-1-phosphate kinase | ATP + D-Fructose 1-phosphate => ADP + D-Fructose 1,6-bisphosphate + H+ | cytosol | 2.7.1.56 | - | -
Galactokinase | ATP + D-Galactose <=> ADP + Alpha-D-Galactose 1-phosphate + H+ | cytosol | 2.7.1.6 | WP_051542139.1 | -
UDPglucose--hexose-1-phosphate uridylyltransferase | Alpha-D-Galactose 1-phosphate + UDPglucose <=> D-Glucose 1-phosphate + UDPgalactose | cytosol | 2.7.7.12 | - | -
UDPglucose 4-epimerase | UDPglucose <=> UDPgalactose | cytosol | 5.1.3.2 | WP_027624876.1 or WP_027624888.1 or WP_027626037.1 or WP_027626889.1 | -
Galactitol-1-phosphate dehydrogenase | Galactitol 1-phosphate + NAD+ <=> H+ + NADH + D-Tagatose 6-phosphate | cytosol | 1.1.1.251, 1.1.1. | - | -
Phosphofructokinase | ATP + D-Tagatose 6-phosphate => ADP + H+ + D-Tagatose 1,6-biphosphate | cytosol | 2.7.1.56 | WP_027625208.1 | -
Glucuronate isomerase (D-glucuronate) | D-Glucuronate <=> D-Fructuronate | cytosol | 5.3.1.12 | WP_027625510.1 | -
Mannonate oxidoreductase | D-Mannonate + NAD+ <=> D-Fructuronate + H+ + NADH | cytosol | 1.1.1.57 | WP_027625502.1 | -
Glucuronate isomerase (D-galacturonate) | D-Galacturonate <=> D-Tagaturonate | cytosol | 5.3.1.12 | WP_027625510.1 | -
Tagaturonate reductase | D-Altronate + NAD+ <=> H+ + NADH + D-Tagaturonate | cytosol | 1.1.1.58 | WP_027624245.1 | -
3-hydroxyadipyl-CoA dehydrogenase (NAD+) | (3S)-3-Hydroxyadipyl-CoA + NAD+ <=> H+ + NADH + 3-Oxoadipyl-CoA | cytosol | 1.1.1.35 | - | -
Hydroxypyruvate reductase (NADH) | H+ + Hydroxypyruvate + NADH => (R)-Glycerate + NAD+ | cytosol | 1.1.1.81 | WP_027623056.1 or WP_027624274.1 | -
Acetyl-CoA:hexanoate-CoA transferase | Acetyl-CoA + Hexanoate (n-C6:0) => Acetate + Hexanoyl-CoA (n-C6:0CoA) | cytosol | 2.8.3.8 | WP_027623963.1 and WP_027623964.1 | -
Ketoinositol reductase | Myo-Inositol + NADP+ <=> H+ + NADPH + 2-Inosose | cytosol | - | WP_027623932.1 | -
Lacaldehyde reductase (S-propane-1,2-diol forming) | H+ + L-Lactaldehyde + NADH <=> (S)-Propane-1,2-diol + NAD+ | cytosol | 1.1.1.77 | WP_027623927.1 | -
Propanediol dehydratase | (S)-Propane-1,2-diol => H2O + Propanal | cytosol | 4.2.1.28 | WP_027623213.1 and WP_027623215.1 and WP_027625709.1 | -
D-mannonate hydrolyase | D-Mannonate => 2-Dehydro-3-deoxy-D-gluconate + H2O | cytosol | 4.2.1.8 | WP_027625503.1 | -
2-Oxobutanoate formate lyase | 2-Oxobutanoate + CoA => Formate + Propanoyl-CoA | cytosol | 2.3.1.54 | (WP_027623090.1 and WP_027623093.1) or (WP_027623174.1 and WP_027623175.1) | -
Pyruvate synthase | 2-Oxobutanoate + CoA + Ferredoxin (oxidized form 4:2) <=> CO2 + H+ + Propanoyl-CoA + Ferredoxin (reduced form 4:2) | cytosol | - | - | -
4-methyl-2-oxopentaoate dehydrogenase (ferredoxin) | 4-Methyl-2-oxopentanoate + CoA + Ferredoxin (oxidized form 4:2) <=> CO2 + H+ + Isovaleryl-CoA + Ferredoxin (reduced form 4:2) | cytosol | - | - | -
3-methyl-2-oxobutanoate dehydrogenase (ferredoxin) | 3-Methyl-2-oxobutanoate + CoA + Ferredoxin (oxidized form 4:2) <=> CO2 + H+ + Isobutyryl-CoA + Ferredoxin (reduced form 4:2) | cytosol | - | - | -
3-methyl-2-oxopentanoate dehydrogenase (ferredoxin) | (S)-3-Methyl-2-oxopentanoate + CoA + Ferredoxin (oxidized form 4:2) <=> CO2 + H+ + 2-Methylbutanoyl-CoA + Ferredoxin (reduced form 4:2) | cytosol | - | - | -
3-oxoacid CoA-transferase (Succinyl-CoA: 3-methylbutanoate) | Succinyl-CoA + 3-Methylbutanoic acid <=> Succinate + Isovaleryl-CoA | cytosol | - | WP_027623886.1 | -
Phosphate acetyltransferase | Phosphate + Propanoyl-CoA => CoA + Propanoyl phosphate | cytosol | 2.3.1.8 | WP_027623429.1 | -
Propionate kinase | ADP + Propanoyl phosphate <=> ATP + Propionate (n-C3:0) | cytosol | 2.7.2.15 | WP_027623430.1 | -
Acetate-CoA ligase (ADP-forming) | ATP + CoA + Propionate (n-C3:0) => ADP + Phosphate + Propanoyl-CoA | cytosol | 6.2.1.13 | - | -
Phosphoglycolate phosphatase | 2-Phosphoglycolate + H2O => Glycolate + Phosphate | cytosol | 3.1.3.18 | WP_027625258.1 or WP_027625396.1 | -
Phosphomannomutase | D-Mannose 1-phosphate <=> D-Mannose 6-phosphate | cytosol | 5.4.2.8 | WP_027624208.1 | -
Mannose 6-phosphate phosphatase | H2O + D-Mannose 6-phosphate => D-Mannose + Phosphate | cytosol | - | WP_027626320.1 | -
Hexokinase (D-mannose:ATP) | ATP + D-Mannose => ADP + H+ + D-Mannose 6-phosphate | cytosol | 2.7.1.7 | - | -
Xylose isomerase | D-Xylose <=> D-Xylulose | cytosol | 5.3.1.5 | WP_027624313.1 | -
Xylulokinase | ATP + D-Xylulose => ADP + H+ + D-Xylulose 5-phosphate | cytosol | 2.7.1.17 | WP_027624312.1 | -
Ribose 5-phosphate phosphatase | H2O + Alpha-D-Ribose 5-phosphate => Phosphate + D-Ribose | cytosol | - | WP_027626320.1 | -
Ribokinase | ATP + D-Ribose => ADP + H+ + Alpha-D-Ribose 5-phosphate | cytosol | 2.7.1.15 | WP_027624253.1 or WP_027626790.1 | -

Genes: WP_027624622.1, WP_027626441.1, WP_027623963.1, WP_027623964.1, WP_027624431.1, WP_027624129.1, WP_027623927.1, WP_027623039.1, WP_051542081.1, WP_027625681.1, WP_027625682.1, WP_027624244.1, WP_027623260.1, WP_027623501.1, WP_027623337.1, WP_027623808.1, WP_027623858.1, WP_027624123.1, WP_027625576.1, WP_027626182.1, WP_051541874.1, WP_051542009.1, WP_051542221.1, WP_084284268.1, WP_084284382.1, WP_027625507.1, WP_027626790.1, WP_027624741.1, WP_027626320.1, WP_027626612.1, WP_027624128.1, WP_051542139.1, WP_027625765.1, WP_027625882.1, WP_034870048.1, WP_027625510.1, WP_027626599.1, WP_027623056.1, WP_027624274.1, WP_027623932.1, WP_027624884.1, WP_051542111.1, WP_027625502.1, WP_027625503.1, WP_027623090.1, WP_027623093.1, WP_027623174.1, WP_027623175.1, WP_027623886.1, WP_027625208.1, WP_027625258.1, WP_027625396.1, WP_027623376.1, WP_027623761.1, WP_027624208.1, WP_027623430.1, WP_027623213.1, WP_027623215.1, WP_027625709.1, WP_027623429.1, WP_027624253.1, WP_027625724.1, WP_027623741.1, WP_027624245.1, WP_027624876.1, WP_027624888.1, WP_027626037.1, WP_027626889.1, WP_027624313.1, WP_027624312.1

Subsystem: Alternate Carbon Metabolism